AMP biosynthesis via salvage pathway in Streptomyces aurantiacus JA 4570

Class: Purine metabolism. Proteins placed by automatic annotation (unreviewed entries).

Sub-pathway: AMP from ADP
Step 1 of 1: adenylate kinase (EC 2.7.4.3). Genes: adk (STRAU_7048, S4AEC2)
  AMP + ATP = 2 ADP [RHEA:12973]

Sub-pathway: AMP from adenine
Step 1 of 1: adenine phosphoribosyltransferase (EC 2.4.2.7). Genes: apt (STRAU_6255, S3ZDM0)
  AMP + diphosphate = 5-phospho-alpha-D-ribose 1-diphosphate + adenine [RHEA:16609]
